# Base excision repair - Halorubrum sp. PV6
KEGG pathway halp03410
Organism: Halorubrum sp. PV6 (Prokaryotes > Archaea > Methanobacteriota > Halorubrum)
Projected from a reference pathway through KEGG orthologs, so not all of it need apply to this organism.
Only part of this genome's gene assignments is listed here.
Class: Genetic Information Processing > Replication and repair

Genes:
- DOS48_02525: endonuclease IV [K01151; EC 3.1.21.2]
- DOS48_08565: DNA-3-methyladenine glycosylase 2 family protein [K01247; EC 3.2.2.21]
- ligA (DOS48_13260): DNA ligase (NAD(+)) LigA [K01972; EC 6.5.1.2]
- DOS48_10865: A/G-specific adenine glycosylase [K03575; EC 3.2.2.31]
- DOS48_07280: 8-oxoguanine DNA glycosylase [K03660; EC 3.2.2.-, 4.2.99.18]
- nth (DOS48_03970): endonuclease III [K10773; EC 3.2.2.-, 4.2.99.18]
- DOS48_05460: endonuclease III [K10773; EC 3.2.2.-, 4.2.99.18]
- DOS48_01295: uracil-DNA glycosylase [K21929; EC 3.2.2.27]
- DOS48_09630: uracil-DNA glycosylase [K21929; EC 3.2.2.27]
- DOS48_11885: hypothetical protein [K21929; EC 3.2.2.27]
